# Chromatin organisation > chromatin structure > DNA bridging

Organism: Spirodela polyrhiza
Source: MapMan bin assignment (MapMan store resource 545)

Chromatin organisation > chromatin structure > DNA bridging > linker histone (H1) (3):
spipo3g0092800 spipo24g0019600 spipo1g0060300

Identifier: 12.1.2
Parent bin: Chromatin organisation > chromatin structure
Child terms with annotated genes: Chromatin organisation > chromatin structure > DNA bridging > linker histone (H1) (3)
